Pentose and glucuronate interconversions - Campylobacter peloridis
KEGG pathway cpel00040
Organism: Campylobacter peloridis (Prokaryotes > Bacteria > Campylobacterota > Campylobacter)
Projected from a reference pathway through KEGG orthologs, so not all of it need apply to this organism.
Class: Metabolism > Carbohydrate metabolism

[Reactions]
D-Glucose 1-phosphate => UDP-glucose. UTP + D-Glucose 1-phosphate <=> Diphosphate + UDP-glucose (R00289, EC 2.7.7.9). Catalysed by UTP--glucose-1-phosphate uridylyltransferase: galU (CPEL_0256).
D-Ribulose 5-phosphate <=> D-Xylulose 5-phosphate (R01529, EC 5.1.3.1). Catalysed by ribulose-phosphate 3-epimerase: rpe (CPEL_1132).
D-Ribulose 1-phosphate <=> Glycerone phosphate + Glycolaldehyde (R12696, EC 4.1.2.17). Catalysed by L-fuculose-phosphate aldolase: CPEL_1290.
